MapMan bin: External stimuli response > temperature > sensing and signalling > temperature sensor protein (PHY-B)
Species: Selaginella moellendorffii
Database: MapMan bin assignment (PLAZA 5.0)
Identifier: 26.4.1.2
Parent bin: External stimuli response > temperature > sensing and signalling

Genes assigned to this bin (1):
- SMO244G0076
